Organism: Edaphosphingomonas laterariae. Proteins placed by automatic annotation (unreviewed entries).

Member: anhydro-N-acetylmuramic acid kinase (EC 2.7.1.170). Genes: anmK (SAMN06295912_11644, A0A239HCF7)
  1,6-anhydro-N-acetyl-beta-muramate + ATP + H2O = N-acetyl-D-muramate 6-phosphate + ADP + H(+) [RHEA:24952]

Pathway: 1,6-anhydro-N-acetylmuramate degradation (amino-sugar metabolism) in Edaphosphingomonas laterariae.
